Cell wall organisation > Casparian strip formation
Aquilegia oxysepala, MapMan bin assignment (PLAZA 5.0)

Identifier: 21.10
Parent bin: Cell wall organisation
Child terms with annotated genes: Cell wall organisation > Casparian strip formation > regulatory protein (MYB36) (1); Cell wall organisation > Casparian strip formation > regulatory protein (ESB1) (2); Cell wall organisation > Casparian strip formation > lignin polymerization scaffold protein (CASP) (3)

Cell wall organisation > Casparian strip formation > regulatory protein (MYB36) (1):
Aqoxy7G03135

Cell wall organisation > Casparian strip formation > regulatory protein (ESB1) (2):
Aqoxy4G03057, Aqoxy4G03058

Cell wall organisation > Casparian strip formation > lignin polymerization scaffold protein (CASP) (3):
Aqoxy4G02723, Aqoxy2G01056, Aqoxy3G03444
